L-lysine degradation via saccharopine pathway in Salegentibacter mishustinae

Class: Amino-acid degradation. Proteins placed by automatic annotation (unreviewed entries).

Sub-pathway: glutaryl-CoA from L-lysine
Step 6 of 6: dihydrolipoyllysine-residue succinyltransferase (EC 2.3.1.61). Genes: APR42_09075 (A0A0Q9ZG82)
  N(6)-[(R)-dihydrolipoyl]-L-lysyl-[protein] + succinyl-CoA = N(6)-[(R)-S(8)-succinyldihydrolipoyl]-L-lysyl-[protein] + CoA [RHEA:15213]
